Tricarboxylic acid cycle in Akanthomyces lecanii RCEF 1005

Class: Carbohydrate metabolism. Proteins placed by automatic annotation (unreviewed entries).

Sub-pathway: succinate from succinyl-CoA (ligase route)
Step 1 of 1: succinate--CoA ligase (ADP-forming) (EC 6.2.1.5). Genes: LEL_00033 (A0A162KVP5), LEL_05627 (A0A168G2R0)
  succinate + ATP + CoA = succinyl-CoA + ADP + phosphate [RHEA:17661]

Sub-pathway: fumarate from succinate (eukaryal route)
Step 1 of 1: succinate dehydrogenase (EC 1.3.5.1). Genes: LEL_04866 (A0A162K7G5), LEL_03572 (A0A168J744)
  a quinone + succinate = fumarate + a quinol [RHEA:40523]

Not placed at a step:
Other members. Genes: LEL_09196 (A0A168CYW1), LEL_09203 (A0A168CZ23)
